Organism: Solanum lycopersicum
Source: PlantRegMap
Method: promoter scan with the factor's binding motif, no further support

Genes with the motif in their promoter (1065):
Solyc03g118240.2, Solyc12g015800.1, Solyc09g056030.1, Solyc04g063390.2, Solyc09g011130.1, Solyc12g056970.1, Solyc00g127540.1, Solyc10g017560.1, Solyc06g051820.2, Solyc08g048100.1, Solyc04g009870.1, Solyc09g082930.1, Solyc05g051340.1, Solyc01g056550.1, Solyc10g006000.2, Solyc01g106390.2, Solyc00g065610.1, Solyc01g087170.2, PAL2, Solyc04g078060.1, Solyc11g073090.1, Solyc07g038190.2, Solyc05g010160.2, Solyc06g064780.1, Solyc10g050050.1,
J, Solyc04g064800.2, Solyc04g079100.2, Solyc11g007040.1, ARF8a, Solyc09g061720.2, Solyc10g078530.1, Solyc01g088620.2, Solyc09g007060.2, Solyc01g066590.2, Solyc09g089810.1, Solyc09g007220.1, Solyc12g096030.1, Solyc05g047640.2, SRN1, Solyc10g085670.1, Solyc03g121970.1, Solyc01g103080.2, SODCP.2, Solyc08g014340.2, Solyc06g024200.1, Solyc01g088610.2, Solyc10g083850.1, Solyc05g056270.2, Solyc00g007140.1,
Solyc04g072650.1, Solyc06g062520.1, Solyc03g096270.1, Lyk2, Solyc02g072490.2, Solyc09g015030.1, Solyc10g036690.1, Solyc07g017480.1, Solyc07g056630.2, Solyc06g074800.1, Solyc04g016060.1, Solyc10g036730.1, Solyc03g095580.1, Solyc06g071120.2, Solyc00g005110.1, Solyc03g118470.2, Solyc11g006560.1, Solyc06g050240.1, Solyc04g047830.1, Solyc02g093450.2, Solyc10g006350.2, Solyc03g007110.2, ERF2, Solyc10g018310.1, Solyc08g068600.2,
Solyc04g014250.2, Solyc06g073950.2, Solyc10g076860.1, Solyc03g114590.2, Solyc03g033370.2, Solyc04g074100.2, Solyc07g043660.2, Solyc03g114020.2, Solyc10g046820.1, Solyc10g086740.1, Solyc03g116550.2, Solyc11g010310.1, Solyc09g083350.2, Solyc03g112870.2, Solyc12g006360.1, Solyc10g017690.1, Solyc09g015070.2, Solyc03g013510.1, Solyc10g039280.1, Solyc07g008550.2, Solyc03g110940.2, Solyc06g033780.1, Solyc10g018550.1, Solyc08g007140.2, Solyc03g112880.1,
Solyc08g029160.1, Solyc06g005100.2, Solyc04g079010.1, Solyc03g006850.2, Solyc08g021930.2, Solyc03g121550.2, Solyc11g008040.1, ltpg1, Solyc01g107090.2, Solyc01g057640.1, Solyc07g064690.1, Solyc02g079600.2, Solyc08g076400.2, Solyc00g006470.1, Solyc12g062900.1, Solyc01g097840.2, Solyc06g068310.1, Solyc12g015760.1, Solyc08g045780.2, Solyc02g091740.2, Solyc03g096130.1, Solyc02g078510.2, gluII, Solyc10g080770.1, Solyc08g006950.2,
Solyc06g036010.1, Solyc01g020440.2, Solyc02g030400.1, Solyc03g118880.2, Solyc05g053040.2, Solyc02g082630.2, Solyc06g069800.1, Solyc04g054990.2, SODCC.1, Solyc12g096160.1, Solyc01g096420.2, Solyc10g074880.1, Solyc05g013880.1, Solyc04g009820.2, Solyc02g036250.1, Solyc10g045600.1, FZY3, Solyc02g085160.1, Solyc07g039280.1, Solyc06g048960.2, Solyc05g008600.2, Solyc00g006530.1, Solyc02g062400.2, Solyc01g098810.2, Solyc10g007490.1,
BR1, Solyc03g005110.2, Solyc09g061420.2, Solyc01g009980.1, Solyc01g087400.2, Solyc12g011160.1, Solyc04g072080.1, GID2, Solyc05g054640.2, Solyc11g066670.1, Solyc10g055690.1, Solyc05g008110.2, Solyc12g042080.1, Solyc04g051160.1, Solyc02g080490.2, Solyc04g008010.2, Solyc01g016650.1, Solyc01g103630.2, Solyc05g056200.1, Solyc11g010340.1, Solyc12g009000.1, Solyc06g053690.1, Solyc06g069510.2, Solyc08g067650.1, Solyc11g005220.1,
Solyc03g059210.1, Solyc09g018000.1, Solyc04g054760.2, Solyc04g076320.2, Solyc09g055370.1, Solyc05g050050.1, Solyc11g040110.1, Solyc08g061540.1, Solyc04g082150.1, Solyc02g067320.1, Solyc12g087840.1, Solyc01g109210.2, Solyc09g011340.2, Solyc03g096650.1, Solyc01g008750.1, Solyc11g071730.1, Solyc12g042850.1, Solyc02g072300.2, Solyc07g052170.1, Solyc09g018530.1, Solyc08g077800.2, Solyc07g021710.2, Solyc11g005080.1, Solyc02g050160.1, Solyc11g013360.1,
Solyc10g078220.1, Solyc01g096440.2, MET1, Solyc02g064680.2, Solyc05g010430.2, Solyc04g078700.2, Solyc12g005450.1, Solyc07g065480.2, Solyc05g026580.1, Solyc11g042850.1, sbt4b, Solyc01g098880.2, Solyc03g119360.2, Solyc05g016390.2, Solyc11g012060.1, Solyc11g012040.1, Solyc03g120660.2, Solyc01g008810.2, Solyc02g071510.2, Solyc08g013790.1, VGT2, Solyc11g013150.1, Solyc05g054040.2, Solyc09g065180.2, Solyc12g026420.1,
Solyc09g091870.1, Solyc07g065030.2, Solyc09g055340.2, Solyc11g010780.1, Solyc09g089590.1, Solyc09g005100.2, Solyc02g043850.1, Solyc01g108420.2, Solyc08g048320.1, Solyc05g044520.1, tXET-B2, Solyc01g106040.2, Solyc10g050920.1, Solyc09g092390.2, Solyc05g044600.1, Solyc05g012190.2, Solyc04g076870.2, Solyc11g007030.1, Solyc10g083840.1, Solyc08g067630.2, Solyc10g006540.2, Solyc06g073650.1, Solyc12g056580.1, Solyc03g034110.2, Solyc02g068640.2,
Solyc07g055910.2, Solyc04g071020.1, Solyc06g036230.2, Solyc01g107810.2, Solyc07g008170.2, Solyc12g005860.1, TCP20, Solyc06g050440.2, Solyc05g014980.2, Solyc05g024180.2, Solyc04g014370.2, HYD1, Solyc02g076660.2, Solyc09g075470.2, Solyc05g015240.1, Solyc00g010760.1, Solyc04g055260.2, Solyc05g023680.2, Solyc12g006650.1, Solyc12g056600.2, Solyc12g062710.1, Solyc08g082340.2, Solyc01g009570.2, Solyc06g076700.1, AMT1-1,
Solyc06g034400.1, Solyc02g062690.2, Solyc06g069710.2, Solyc05g014600.1, Solyc03g006520.2, Solyc00g016590.1, Solyc08g028880.1, Solyc11g050770.1, Solyc03g119200.2, Solyc01g081430.2, Solyc12g088800.1, Solyc01g047590.1, Solyc02g086350.2, Solyc12g044450.1, Solyc05g010450.1, Solyc08g074820.1, Solyc10g018760.1, SP9D, GAME18, Solyc01g014380.2, Solyc11g069030.1, Solyc04g055090.1, Solyc05g010510.1, Solyc06g068020.1, Solyc03g007640.1,
Solyc07g043680.2, Solyc02g005350.2, Solyc08g005720.2, Solyc06g062660.2, Solyc10g084090.1, Solyc11g065130.1, Solyc07g061870.1, Solyc12g087920.1, Solyc05g005160.2, Solyc08g005650.2, Solyc05g008140.2, Solyc03g093140.2, Solyc11g069120.1, Solyc09g009210.2, Solyc03g117760.2, Solyc05g039990.2, Solyc05g010120.2, Solyc07g063180.2, Solyc03g112850.2, Solyc09g075480.2, Solyc06g069680.1, Solyc04g010330.2, Solyc12g010330.1, Solyc01g017600.2, Solyc09g091260.2,
Solyc10g047120.1, Solyc02g079910.1, Solyc10g081040.1, Solyc05g008910.2, Solyc08g077600.1, Solyc11g010690.1, Solyc10g044910.1, Solyc05g005830.2, Solyc09g075400.2, Solyc02g094520.2, Solyc06g071140.2, Solyc03g053110.2, Solyc10g007370.1, Solyc02g092490.2, Solyc05g055940.2, HPL, Solyc08g080960.2, Solyc02g080740.1, Solyc11g068870.1, Solyc04g064590.1, Solyc09g018430.2, Solyc05g024480.1, Solyc06g031690.2, Solyc11g071210.1, Solyc12g007150.1,
Solyc08g008010.2, Solyc11g017390.1, Solyc12g010770.1, Solyc02g077130.1, Solyc07g052930.2, Solyc03g097500.2, Solyc05g045800.1, Solyc03g044560.1, Solyc11g044400.1, Solyc09g083280.2, Solyc11g017410.1, Solyc03g118480.2, Solyc00g033880.1, Solyc12g056120.1, Solyc04g007120.2, Solyc03g005150.2, Solyc10g086180.1, Solyc11g042680.1, Solyc09g083200.2, Solyc09g010450.1, Solyc11g013170.1, Solyc03g033990.1, Solyc08g029030.1, Solyc03g116220.1, Solyc02g093830.2,
Solyc07g005060.2, Solyc06g063420.2, Solyc06g084210.2, Solyc04g011770.2, Solyc06g024240.1, Solyc06g084040.2, Solyc03g098000.2, Solyc05g010710.1, Solyc10g083230.1, Solyc04g071040.2, Solyc07g018210.2, Solyc01g005580.2, Solyc04g049310.1, Solyc04g077690.2, Solyc01g104150.2, Solyc01g016550.1, Solyc05g054250.1, Solyc04g077050.2, Solyc10g085750.1, Solyc05g023890.1, Solyc06g064510.2, Solyc04g074070.1, Solyc06g010230.2, Solyc07g063990.1, Solyc08g077030.2,
Solyc07g047760.1, Solyc02g068030.1, Solyc00g029080.1, Solyc01g112370.2, Solyc02g083750.1, Solyc08g014190.2, Solyc03g096240.1, Solyc03g112960.1, Solyc08g043180.2, Solyc03g044630.1, Solyc01g090870.1, Solyc08g075450.2, Solyc06g006000.2, Solyc02g081980.2, Solyc06g066010.2, Solyc02g082170.1, Solyc03g081200.1, Solyc02g069340.2, Solyc11g066620.1, Solyc12g077490.1, Solyc00g017230.1, Solyc02g071840.1, F3'H, Solyc01g073780.2, Solyc12g038700.1,
Solyc10g011880.1, Solyc05g026310.2, Solyc01g088820.2, Solyc03g059330.1, Solyc06g069900.2, Solyc09g005150.1, Solyc10g084290.1, Solyc12g014470.1, Solyc10g055280.1, Solyc11g070130.1, Solyc12g008620.1, Solyc06g051020.2, Solyc03g077940.1, Solyc01g008080.2, Solyc01g065550.2, Solyc08g053570.1, Solyc11g018720.1, Solyc12g035460.1, Solyc11g012720.1, Solyc08g078780.2, Solyc01g020100.1, Solyc08g005920.2, mcpi, Solyc02g014760.1, Solyc05g017860.2,
Solyc08g042090.1, Solyc01g005980.2, Solyc05g026510.2, Solyc10g039240.1, Solyc02g082960.2, Solyc11g012210.1, Solyc08g066550.2, Solyc09g089850.2, Solyc08g074680.2, Solyc12g057060.1, Solyc09g060150.1, Solyc01g096260.2, Solyc07g008860.2, Solyc12g098100.1, Solyc11g069480.1, Solyc12g062990.1, Solyc01g104250.2, Solyc03g007400.1, Solyc05g005320.1, Solyc09g064940.2, Solyc00g212260.1, Solyc05g047480.1, Solyc05g048780.1, Solyc11g069900.1, Solyc01g067150.1,
Solyc09g015570.1, Solyc02g089960.2, Solyc02g079160.2, Solyc02g093880.2, Solyc00g110070.1, Solyc01g007870.2, Solyc01g109930.2, Solyc08g082890.2, Solyc09g011730.2, Solyc07g007590.1, Solyc03g061590.2, Solyc10g017840.1, Solyc01g006580.2, ABCI2, Solyc08g077940.1, Solyc01g090800.2, Solyc06g035850.1, Solyc05g013970.2, Solyc01g034130.1, Solyc06g065100.2, Solyc06g036470.1, Solyc06g073970.1, Solyc02g076750.1, Solyc02g065110.2, Solyc04g077150.2,
Solyc03g083330.2, Solyc08g023490.2, Solyc10g078470.1, Solyc04g079090.2, Solyc04g024900.1, Solyc03g080130.1, Solyc04g079860.1, Solyc02g024070.2, Solyc01g057060.1, Solyc02g021080.1, Solyc02g080710.1, Solyc01g088790.2, Solyc04g008260.2, Solyc08g014440.2, Solyc08g016700.1, Solyc05g006520.2, NSY, Solyc01g080790.2, Solyc09g089490.2, Solyc01g091140.2, Solyc07g053350.2, Solyc02g078410.1, Solyc09g065500.1, Solyc10g007740.2, Solyc07g021550.2,
Solyc02g068000.2, Solyc11g072920.1, Solyc01g094020.2, Solyc02g071450.2, Solyc05g046340.1, Solyc07g066560.1, Solyc05g046290.2, Solyc04g009980.2, Solyc10g039430.1, Solyc01g007150.2, Solyc06g035840.1, Solyc09g055320.1, Solyc01g108460.1, OFP3, Solyc05g009200.1, Solyc03g114930.2, Solyc07g008000.2, Solyc07g020700.1, Solyc03g093850.1, TSW12, Solyc12g036810.1, Solyc10g054610.1, Solyc01g103300.1, Solyc04g051720.2, Solyc12g049480.1,
Solyc09g031930.2, Solyc09g082220.1, Solyc08g048350.1, Solyc11g005930.1, Solyc07g065440.2, Solyc03g043780.1, Solyc05g041840.1, Solyc01g006690.2, Solyc08g067800.1, clpP2, Solyc12g010440.1, Solyc08g075950.1, Solyc07g043400.1, Solyc00g025300.1, Solyc11g012770.1, Solyc11g011080.1, Solyc08g016020.2, Solyc08g048030.1, Solyc09g031790.2, Solyc12g096440.1, Solyc07g066230.2, Solyc03g120010.2, Solyc10g047810.1, Solyc11g065780.1, Solyc01g080910.2,
Solyc01g094820.2, Solyc11g030740.1, Solyc10g024310.1, Solyc07g039290.1, Solyc09g005110.2, Solyc05g050670.1, Solyc03g116820.2, Solyc08g006860.2, Solyc04g081670.2, Solyc03g025720.2, Solyc03g115580.2, Solyc09g010320.2, Solyc03g079940.2, Solyc03g114650.1, Solyc08g074290.2, Solyc10g078480.1, Solyc05g013390.1, Solyc05g005610.2, Solyc09g009750.1, Solyc09g057760.2, AADC1B, Solyc04g024620.1, GA2ox4, Solyc03g112320.2, Solyc04g025460.1,
Solyc01g111070.2, Solyc12g049350.1, Solyc01g067170.1, Solyc01g081560.2, Solyc12g015990.1, Solyc03g120210.1, Solyc01g005890.1, ACAT3, Solyc00g006690.2, Solyc05g008640.1, Solyc06g036620.1, Solyc11g039810.1, Solyc04g009370.2, Solyc06g064770.1, Solyc06g064720.1, Solyc02g081380.2, Solyc04g014660.1, Solyc12g017960.1, Solyc06g009020.2, Solyc07g008510.1, Solyc07g005890.2, Solyc07g062230.2, Solyc06g065690.2, Solyc04g025560.2, Solyc03g123460.2,
Solyc02g088400.2, Solyc07g043390.2, Solyc04g007170.2, Solyc09g075680.1, Solyc11g072070.1, OFP19, BOP2, Solyc11g072520.1, Solyc09g089800.1, Solyc08g006730.1, Solyc00g007960.1, Solyc00g092880.1, Solyc10g008750.2, Solyc05g044630.2, Solyc05g050040.1, Solyc00g110060.1, Solyc01g011220.1, Solyc01g090180.2, Solyc00g009760.2, Solyc09g025310.2, Solyc06g066160.2, Solyc07g042170.2, Solyc01g098160.2, Solyc05g050140.1, Solyc01g104410.2,
Solyc10g086660.1, Solyc05g043240.1, Solyc07g062020.1, Solyc05g007550.1, Solyc09g064840.2, Solyc00g071180.2, Aucsia-1, Solyc01g087770.2, Solyc10g049750.1, Solyc08g028890.1, Solyc07g053800.2, Solyc10g047930.1, Solyc03g117280.2, Solyc09g065990.2, Solyc05g050060.1, Solyc04g049770.2, Solyc08g074900.1, Solyc12g041930.1, Solyc09g098110.2, Solyc11g065140.1, Solyc05g026200.1, Solyc03g060510.2, Solyc10g074620.1, Solyc05g010560.1, ABCI5,
Solyc06g050320.2, Solyc11g013690.1, Solyc12g019820.1, Solyc10g083410.1, Solyc10g076660.1, Solyc12g070080.1, Solyc02g021330.1, Solyc04g076440.1, Solyc11g070120.1, Solyc10g075150.1, Solyc07g043170.2, AG1, Solyc01g105750.1, NAP1, TIP, Solyc01g110430.2, Solyc06g009120.2, Solyc04g040090.2, Solyc01g016560.1, Solyc04g053000.1, Solyc01g057120.1, Solyc09g058960.1, Solyc12g088660.1, Solyc07g044950.1, Solyc10g008780.1,
Solyc03g031960.1, Solyc07g063650.2, Solyc04g016340.1, TPS36, Solyc12g098780.1, Solyc01g056880.1, MT3, Solyc06g019200.2, Solyc02g067160.2, Solyc04g011710.1, Solyc11g007130.1, Solyc02g078830.2, Solyc10g018340.1, Solyc02g030260.1, Solyc02g063320.2, Solyc09g065240.2, Solyc06g060090.2, Solyc09g090650.2, Solyc03g026020.2, Solyc09g082170.2, Solyc08g048570.1, Solyc01g005370.2, Solyc11g020560.1, Solyc11g011840.1, Solyc09g074210.2,
Solyc11g013440.1, Solyc05g024260.2, Solyc03g083300.2, Solyc07g005700.2, Solyc09g010160.1, CIPK6, Solyc10g054790.1, Solyc02g072200.1, Solyc02g094390.2, Solyc03g013320.1, Solyc05g055100.1, Solyc01g058100.2, Solyc05g018590.2, Solyc08g080880.1, Solyc01g081110.2, SlCKX1, Solyc07g049700.1, Solyc08g081550.2, Solyc05g005190.2, Solyc02g080630.2, Solyc03g006250.2, Solyc01g107890.2, Solyc11g044750.1, Solyc10g018540.1, Solyc01g109150.2,
Solyc03g083630.1, Solyc04g018190.1, Solyc06g065230.2, Solyc06g060140.2, Solyc09g082770.2, p69d, Solyc02g080720.1, Solyc01g097430.2, Solyc10g076840.1, Solyc09g005270.2, EMF2, Solyc10g074810.1, Solyc08g014010.2, CYP96A48, Solyc05g050550.2, Solyc01g096670.2, Solyc09g008520.2, Solyc12g098150.1, Solyc08g036660.2, Solyc10g084980.1, Solyc10g054360.1, Solyc01g105650.2, Solyc05g005740.2, Solyc03g117560.2, Solyc12g042860.1,
Solyc10g012370.2, Solyc11g062080.1, Solyc02g086210.2, Solyc08g013950.1, Solyc01g066490.2, Solyc08g059670.1, Solyc01g098840.2, Solyc04g054350.1, ASCL, Solyc03g110900.2, Solyc05g016640.1, Solyc01g088100.2, Solyc07g066680.1, Solyc09g018350.1, Solyc07g052680.1, Solyc10g009280.2, Solyc00g065620.1, Solyc04g076660.2, Solyc10g081210.1, Solyc07g043160.1, Solyc08g066530.2, Solyc00g007190.2, Solyc02g078320.1, Solyc10g084590.2, Solyc11g066240.1,
Solyc03g117600.2, Solyc10g036680.1, Solyc08g028730.1, Solyc05g006960.2, Solyc03g118280.1, Solyc07g017730.2, Solyc04g045600.2, Solyc12g062700.1, Solyc03g114490.1, Solyc09g090680.2, Solyc01g086860.2, Solyc02g067660.2, Solyc08g081370.1, Solyc07g022790.2, Solyc02g030540.1, Solyc01g058030.1, Solyc07g016220.2, Solyc09g008050.2, Solyc11g006520.1, Solyc03g059180.2, Solyc03g044270.2, Solyc09g061440.2, Solyc00g095450.1, Solyc08g081630.1, Solyc03g096740.2,
Solyc09g072890.1, Solyc09g011140.2, Solyc01g086650.2, Solyc08g061880.1, Solyc03g071740.1, Solyc07g018220.2, Solyc01g028960.1, Solyc11g043100.1, Solyc01g020330.2, Solyc04g079890.2, Solyc12g017850.1, Solyc04g039710.1, Solyc06g074430.2, Solyc04g077760.1, Solyc12g055690.1, Solyc08g077230.2, Solyc08g081860.1, Solyc09g091560.2, Solyc09g089510.2, Solyc05g012180.2, Solyc04g049850.2, Solyc09g065010.2, Solyc04g012010.2, Solyc08g015780.2, Solyc08g080500.2,
Solyc04g050400.1, Solyc08g082280.2, Solyc00g025400.2, Solyc02g010630.1, Solyc08g075090.2, Solyc10g085380.1, Solyc04g077670.2, Solyc03g006370.2, Solyc08g006520.1, Solyc04g008910.1, Solyc03g121110.2, Solyc12g013800.1, Solyc00g007120.2, Solyc10g081610.1, Solyc03g083440.2, Solyc12g062810.1, Solyc06g062790.2, Solyc03g006210.1, Solyc07g005740.1, Solyc02g061760.2, Solyc06g018100.2, Solyc01g109190.1, Solyc01g103830.1, Solyc04g071790.1, Solyc03g095650.2,
Solyc02g065680.2, Solyc01g060120.1, Solyc12g042520.1, Solyc02g092260.2, Solyc09g091250.2, Solyc06g074540.2, Solyc08g044300.1, Solyc01g017590.1, Solyc12g095890.1, Solyc08g067100.2, Solyc02g071970.1, Solyc04g005220.1, Solyc12g094430.1, Solyc07g042420.1, Solyc03g081190.1, Solyc08g006170.1, Solyc01g086880.1, Solyc10g050930.1, Solyc12g089050.1, CPA, Solyc09g005740.1, Solyc01g060090.1, Solyc01g102510.2, Solyc04g050210.1, Solyc06g066490.1,
Solyc10g074760.1, Solyc01g049640.1, Solyc08g045800.1, Solyc00g036750.1, Solyc01g081370.2, Solyc02g082740.1, Solyc03g033560.2, Solyc01g096600.2, Solyc11g006780.1, Solyc12g077550.1, Solyc11g006580.1, Solyc09g072540.1, Solyc10g084670.1, Solyc04g009660.2, Solyc01g016830.1, Solyc10g055520.1, Solyc01g067130.2, Solyc10g055310.1, Solyc12g007190.1, Solyc12g049650.1, Solyc01g068590.2, Solyc07g016030.1, Solyc11g011310.1, Solyc03g123740.2, Solyc01g065680.2,
Solyc12g008690.1, Solyc12g006320.1, Solyc06g072160.2, Solyc09g042630.1, Solyc12g009370.1, Solyc08g074860.1, Solyc09g008200.2, Solyc01g108110.2, Solyc01g020590.1, Solyc04g051290.1, Solyc08g080870.2, Solyc11g065160.1, Solyc01g111420.2, Solyc05g014040.1, Solyc01g005460.2, Solyc05g052840.1, Solyc11g010420.1, Solyc04g080800.2, Solyc05g023930.1, Solyc04g074750.2, Solyc04g057870.2, Solyc07g052490.2, Solyc05g043350.2, Solyc11g042890.1, Solyc02g069320.1,
Solyc02g089000.2, Solyc05g053500.2, ERF-H3, Solyc08g062090.1, Solyc02g088530.1, Solyc01g096320.2, Solyc01g005110.2, Solyc07g048030.2, Solyc00g010100.1, Solyc11g056280.1, Solyc12g015730.1, Solyc05g050720.2, Solyc05g015740.1, Solyc05g007930.2, AREB1, Solyc07g064990.2, Solyc02g076740.1, Solyc08g006580.2, Solyc09g082400.1, Solyc08g075240.2, Solyc12g009170.1, Solyc10g044510.1, Solyc05g032760.2, Solyc07g017580.1, Solyc05g013860.2,
Solyc06g005530.1, Solyc12g011440.1, Solyc12g088960.1, Solyc03g032000.2, SIP, Solyc01g104770.2, Solyc10g083890.1, Solyc02g076730.2, Solyc01g067340.1, Solyc02g085620.2, Solyc02g067440.2, Solyc09g008430.2, Solyc08g078330.2, Solyc08g082990.2, Solyc09g014580.2, Solyc10g079270.1, Solyc03g063120.1, Solyc01g097060.2, Solyc08g021830.1, Solyc04g050730.2, Solyc03g033240.1, Solyc10g054310.1, Solyc05g025620.1, Solyc01g079970.2, Solyc08g082810.2,
Solyc06g072020.1, Solyc12g035250.1, Solyc03g122290.2, Solyc12g042470.1, Solyc06g034330.2, Solyc06g050770.2, Solyc00g007150.2, Solyc04g040180.2, Solyc06g082410.1, Solyc12g026400.1, Solyc05g015640.2, Solyc10g078240.1, Solyc11g072830.1, Solyc00g008570.2, SIP1-3, Solyc01g005390.2, Solyc09g018320.1, Solyc01g005440.2, Solyc07g021330.1, Solyc11g011730.1, Solyc06g083440.2, Solyc08g036540.1, Solyc05g032710.2, Solyc07g020950.1, Solyc02g094430.2,
Solyc10g049890.1, Solyc09g061790.1, Solyc08g077400.1, Solyc12g038370.1, Solyc03g026350.2, Solyc06g076160.2, Solyc01g008770.2, Solyc06g064760.1, Solyc08g078250.2, Solyc10g049340.1, Solyc06g069250.1, Solyc02g083120.1, Solyc01g091200.2, Solyc03g007300.1, Solyc10g052880.1, Solyc06g051450.1, Solyc03g093860.1, Solyc11g030700.1, Solyc01g060220.1, Solyc08g007170.1, Solyc04g081950.2, Solyc10g045400.1, Solyc04g079720.2, Solyc11g066800.1, Solyc01g068520.1,
Solyc01g068600.2, Solyc06g076510.2, Solyc08g074770.1, Solyc05g018370.1, Solyc03g122280.2, Solyc08g008130.2, Solyc07g041610.1, Solyc11g011810.1, Solyc02g093410.2, Solyc00g005060.1, Solyc01g108400.2, Solyc03g114500.2, Solyc11g069570.1, Solyc01g067570.2, Solyc11g066990.1

Regulon: Solyc02g082040.2 targets
